UDP-alpha-D-glucuronate biosynthesis in Sulfodiicoccus acidiphilus

Class: Nucleotide-sugar biosynthesis. Proteins placed by automatic annotation (unreviewed entries).

Sub-pathway: UDP-alpha-D-glucuronate from UDP-alpha-D-glucose
Step 1 of 1: UDP-glucose 6-dehydrogenase (EC 1.1.1.22). Genes: HS1genome_1888 (A0A348B5P7)
  UDP-alpha-D-glucose + 2 NAD(+) + H2O = UDP-alpha-D-glucuronate + 2 NADH + 3 H(+) [RHEA:23596]
